AGORA2 Streptococcus pyogenes MGAS9429: Glycine, serine, alanine, and threonine metabolism
Organism: Streptococcus pyogenes MGAS9429
3 reactions and 4 genes.

reaction | equation | compartment | EC | gene rule | PMID
choline dehydrogenase | Choline + NAD+ -> betaine aldehyde + H+ + NADH | cytosol | 1.1.1.-, 1.1.1.1 | g.1107.peg.1279 or g.1107.peg.1563 | -
glycine cleavage complex | S-Aminomethyldihydrolipoylprotein + 5,6,7,8-Tetrahydrofolate -> Dihydrolipolprotein + 5,10-Methylenetetrahydrofolate + Ammonium | cytosol | 2.1.2.10 | g.1107.peg.1338 | -
Glycine Hydroxymethyltransferase, Reversible | L-serine + 5,6,7,8-Tetrahydrofolate <-> Glycine + H2O + 5,10-Methylenetetrahydrofolate | cytosol | 2.1.2.1 | 370551.3.peg.983 | -